# Naphthalene degradation - Klebsiella planticola
KEGG pathway rpln00626
Organism: Klebsiella planticola (Prokaryotes > Bacteria > Enterobacteria > Klebsiella)
The steps and any description are KEGG's general ones. This genome's genes are matched to them by orthology.
Class: Metabolism > Xenobiotics biodegradation and metabolism

Reactions
  1-Hydroxymethylnaphthalene => 1-Naphthaldehyde. 1-Hydroxymethylnaphthalene + NAD+ <=> 1-Naphthaldehyde + NADH + H+ (R06917, EC 1.1.1.1). Catalysed by S-(hydroxymethyl)glutathione dehydrogenase / alcohol dehydrogenase: B1209_14435; acetaldehyde dehydrogenase / alcohol dehydrogenase: B1209_10595; alcohol dehydrogenase, propanol-preferring: B1209_13775; alcohol dehydrogenase: B1209_26495.
  (2-Naphthyl)methanol => 2-Naphthaldehyde. (2-Naphthyl)methanol + NAD+ <=> 2-Naphthaldehyde + NADH + H+ (R06927, EC 1.1.1.1). Catalysed by S-(hydroxymethyl)glutathione dehydrogenase / alcohol dehydrogenase: B1209_14435; acetaldehyde dehydrogenase / alcohol dehydrogenase: B1209_10595; alcohol dehydrogenase, propanol-preferring: B1209_13775; alcohol dehydrogenase: B1209_26495.
